A KEGG organism pathway
Organism: Mesorhizobium japonicum MAFF 303099 (Prokaryotes > Bacteria > Alphaproteobacteria > Mesorhizobium)
Genes are placed on KEGG's reference pathway by orthology. The organism may not use every step.

## Reaction sequence 1 (genes listed for only part of it)
1) UDP-N-acetyl-alpha-D-glucosamine => UDP-3-O-(3-hydroxytetradecanoyl)-N-acetylglucosamine. (3R)-3-Hydroxytetradecanoyl-[acyl-carrier protein] + UDP-N-acetyl-alpha-D-glucosamine <=> Acyl-carrier protein + UDP-3-O-(3-hydroxytetradecanoyl)-N-acetylglucosamine (R04567, EC 2.3.1.129). Catalysed by UDP-N-acetylglucosamine acyltransferase: mll0633.
2) UDP-3-O-(3-hydroxytetradecanoyl)-N-acetylglucosamine => UDP-3-O-(3-hydroxytetradecanoyl)-D-glucosamine. UDP-3-O-(3-hydroxytetradecanoyl)-N-acetylglucosamine + H2O <=> UDP-3-O-(3-hydroxytetradecanoyl)-D-glucosamine + Acetate (R04587, EC 3.5.1.108). Catalysed by UDP-3-O-[3-hydroxymyristoyl] N-acetylglucosamine deacetylase: mll1545.
3) UDP-3-O-(3-hydroxytetradecanoyl)-D-glucosamine => UDP-2,3-bis(3-hydroxytetradecanoyl)glucosamine. UDP-3-O-(3-hydroxytetradecanoyl)-D-glucosamine + (3R)-3-Hydroxytetradecanoyl-[acyl-carrier protein] <=> UDP-2,3-bis(3-hydroxytetradecanoyl)glucosamine + Acyl-carrier protein (R04550, EC 2.3.1.191). Catalysed by UDP-3-O-[3-hydroxymyristoyl] glucosamine N-acyltransferase: mll0635.
4) UDP-2,3-bis(3-hydroxytetradecanoyl)glucosamine => Lipid X. UDP-2,3-bis(3-hydroxytetradecanoyl)glucosamine + H2O <=> UMP + Lipid X (R04549, EC 3.6.1.54). Catalysed by UDP-2,3-diacylglucosamine hydrolase: mll0631.
5) UDP-2,3-bis(3-hydroxytetradecanoyl)glucosamine + Lipid X => Lipid A disaccharide. UDP-2,3-bis(3-hydroxytetradecanoyl)glucosamine + Lipid X <=> UDP + Lipid A disaccharide (R04606, EC 2.4.1.182). Catalysed by lipid-A-disaccharide synthase: mll0630.
6) Lipid A disaccharide => 2,3,2'3'-Tetrakis(3-hydroxytetradecanoyl)-D-glucosaminyl-1,6-beta-D-glucosamine 1,4'-bisphosphate. ATP + Lipid A disaccharide <=> ADP + 2,3,2'3'-Tetrakis(3-hydroxytetradecanoyl)-D-glucosaminyl-1,6-beta-D-glucosamine 1,4'-bisphosphate (R04657, EC 2.7.1.130). Catalysed by tetraacyldisaccharide 4'-kinase: mlr8270.
7) 2,3,2'3'-Tetrakis(3-hydroxytetradecanoyl)-D-glucosaminyl-1,6-beta-D-glucosamine 1,4'-bisphosphate => 3-Deoxy-D-manno-octulosonyl-lipid IV(A). 2,3,2'3'-Tetrakis(3-hydroxytetradecanoyl)-D-glucosaminyl-1,6-beta-D-glucosamine 1,4'-bisphosphate + CMP-3-deoxy-D-manno-octulosonate <=> 3-Deoxy-D-manno-octulosonyl-lipid IV(A) + CMP (R04658, EC 2.4.99.12). Catalysed by 3-deoxy-D-manno-octulosonic-acid transferase: mlr8269.
8) 3-Deoxy-D-manno-octulosonyl-lipid IV(A) => KDO2-lipid IVA. 3-Deoxy-D-manno-octulosonyl-lipid IV(A) + CMP-3-deoxy-D-manno-octulosonate <=> KDO2-lipid IVA + CMP (R05074, EC 2.4.99.13). Catalysed by 3-deoxy-D-manno-octulosonic-acid transferase: mlr8269.
9) KDO2-lipid IVA => Lauroyl-KDO2-lipid IV(A). Dodecanoyl-[acyl-carrier protein] + KDO2-lipid IVA <=> Lauroyl-KDO2-lipid IV(A) + Acyl-carrier protein (R05146, EC 2.3.1.241). Catalysed by Kdo2-lipid IVA lauroyltransferase/acyltransferase: mlr1179.
10) Lauroyl-KDO2-lipid IV(A) => KDO2-lipid A. Reaction R05075. No gene is listed for this step.

## Further reactions
  Octadecanoyl-[acyl-carrier protein] + H. pylori KDO2-lipid IVA <=> Stearoyl-KDO2-lipid IVA + Acyl-carrier protein (R12193, EC 2.3.1.-). Catalysed by Kdo2-lipid IVA lauroyltransferase/acyltransferase: mlr1179.
  3-Deoxy-D-manno-octulosonyl-lipid IV(A) + CMP-3-deoxy-D-manno-octulosonate <=> Di[3-deoxy-D-manno-octulosonyl]-lipid IV(A) + CMP (R06285, EC 2.4.99.13). Catalysed by 3-deoxy-D-manno-octulosonic-acid transferase: mlr8269.

## Other genes on the map
  mlr2567: unknown protein [K02841; EC 2.4.99.23]
  mlr2566: ADP-heptose-LPS heptosyltransferase [K02843; EC 2.4.99.24]

Name of this pathway: Lipopolysaccharide biosynthesis - Mesorhizobium japonicum MAFF 303099
KEGG pathway mlo00540
Class: Metabolism > Glycan biosynthesis and metabolism

Lipopolysaccharide (LPS) is the major component of the outer membrane of Gram-negative bacteria consisting of three domains: a hydrophobic anchor called lipid A, a non-repeating core oligosaccharide (OS) and a repetitive glycan polymer called O-antigen or O-polysaccharide (O-PS). The enzymes for the biosynthesis of lipid A are well conserved among Gram-negative bacterial species. The core OS connecting lipid A with O-antigen is divided into inner and outer parts. Five core types, K-12 and R1-R4, are identified in Escherichia coli, with the common inner part composed of Kdo (ketodeoxyoctulosonic acid) and Hep (heptose) residues and the outer part made of various sugar residues. O-antigen is the most variable part used for serotyping of pathogenic Escherichia coli, where about 170 types are known. All three domains are involved in toxicity, pathogenicity, antimicrobial resistance and other activities.
